S-adenosyl-L-methionine biosynthesis in Sinorhizobium glycinis

Class: Amino-acid biosynthesis. Proteins placed by automatic annotation (unreviewed entries).

Other members. Genes: AU381_05060 (A0A178Y3C5)
